One subsystem of Path2Models BMID000000140799, a genome-scale metabolic model of Arabidopsis thaliana: 30 reactions and 44 genes.
The model assigns no subsystems; reactions are grouped by the KEGG pathway of their KEGG reaction, so a group may be only a fragment of its pathway. Arrows are two-way because the pipeline did not curate directions.

reaction | equation | compartment | EC | gene rule | PMID
alpha-D-Glucose 1-phosphate 1,6-phosphomutase | alpha-D-glucose 6-phosphate(2-) ⇌ alpha-D-glucose 1-phosphate(2-) | intracellular | 5.4.2.10, 5.4.2.2, 5.4.2.5, 5.4.2.6, 5.4.2.8 | PGM3 or PGM2 or PGM | -
UTP:alpha-D-glucose-1-phosphate uridylyltransferase | H(+) + diphosphate(3-) + UDP-D-glucose(2-) ⇌ H(+) + UTP (3-) + alpha-D-glucose 1-phosphate(2-) | intracellular | 2.7.7.9 | UGP1 or UGP2 | -
UDP-glucose:alpha-D-galactose-1-phosphate uridylyltransferase | alpha-D-galactose 1-phosphate(2-) + UDP-D-glucose(2-) ⇌ alpha-D-glucose 1-phosphate(2-) + UDP-alpha-D-galactose | intracellular | 2.7.7.12 | AT5G18200 | -
UDP-glucose 4-epimerase | UDP-D-glucose(2-) ⇌ UDP-alpha-D-galactose | intracellular | 5.1.3.2 | UGE1 or UGE3 or RHD1 or UGE5 or UGE2 | -
UTP:alpha-D-galactose-1-phosphate uridylyltransferase | H(+) + diphosphate(3-) + UDP-alpha-D-galactose ⇌ H(+) + UTP (3-) + alpha-D-galactose 1-phosphate(2-) | intracellular | 2.7.7.10 | AT5G18200 | -
ATP:D-galactose 1-phosphotransferase | H(+) + alpha-D-galactose 1-phosphate(2-) + ADP ⇌ ATP + D-galactopyranose | intracellular | 2.7.1.6 | GALK or GalAK | -
R03634 | raffinose + D-galactopyranose ⇌ stachyose + H2O | intracellular | 3.2.1.22 | AT3G56310 or AGAL2 or AGAL1 | -
Stachyose fructohydrolase | stachyose + H2O ⇌ beta-D-fructofuranose + manninotriose | intracellular | 3.2.1.26 | ATBETAFRUCT4 or AT1G62660 or cwINV4 or ATBFRUCT1 | -
R05549 | melibiose + D-galactopyranose ⇌ manninotriose + H2O | intracellular | 3.2.1.22 | AT3G56310 or AGAL2 or AGAL1 | -
sucrose glucohydrolase | sucrose + H2O ⇌ beta-D-fructofuranose + D-glucopyranose | intracellular | 3.2.1.10, 3.2.1.20, 3.2.1.26, 3.2.1.48 | AT3G45940 or AT5G11720 | -
Raffinose fructohydrolase | H2O + raffinose ⇌ melibiose + beta-D-fructofuranose | intracellular | 3.2.1.26 | ATBETAFRUCT4 or AT1G62660 or cwINV4 or ATBFRUCT1 | -
melibiose galactohydrolase | melibiose + H2O ⇌ D-glucopyranose + D-galactopyranose | intracellular | 3.2.1.20, 3.2.1.22 | AT3G56310 or AGAL2 or AGAL1 | -
Raffinose galactohydrolase | H2O + raffinose ⇌ sucrose + D-galactopyranose | intracellular | 3.2.1.22 | AT3G56310 or AGAL2 or AGAL1 | -
galactitol:NAD+ 1-oxidoreductase | H(+) + NADH(2-) + D-galactopyranose ⇌ galactitol + NAD(+) | intracellular | 1.1.1.21 | AKR4C10 | -
galactitol:NADP+ 1-oxidoreductase | H(+) + NADPH + D-galactopyranose ⇌ galactitol + NADP(+) | intracellular | 1.1.1.21 | AKR4C10 | -
Galactosylglycerol galactohydrolase | H2O + 3-beta-D-galactosyl-sn-glycerol ⇌ alditol + D-galactopyranose | intracellular | 3.2.1.22 | AT3G56310 or AGAL2 or AGAL1 | -
Epimelibiose galactohydrolase | H2O + Epimelibiose ⇌ D-mannopyranose + D-galactopyranose | intracellular | 3.2.1.22 | AT3G56310 or AGAL2 or AGAL1 | -
Melibiitol galactohydrolase | H2O + 1-O-β-D-glucopyranosyl-D-mannitol ⇌ D-glucitol + D-galactopyranose | intracellular | 3.2.1.22 | AT3G56310 or AGAL2 or AGAL1 | -
3-O-alpha-D-Galactosyl-1D-myo-inositol galactohydrolase | H2O + alpha-D-galactosyl-(1->3)-1D-myo-inositol ⇌ myo-inositol + D-galactopyranose | intracellular | 3.2.1.22 | AT3G56310 or AGAL2 or AGAL1 | -
Lactose galactohydrolase | H2O + lactose ⇌ D-galactopyranose + alpha-D-glucose | intracellular | 3.2.1.108, 3.2.1.23 | BGAL17 or BGAL2 or AT3G54440 | -
ATP:alpha-D-glucose 6-phosphotransferase | H(+) + alpha-D-glucose 6-phosphate(2-) + ADP ⇌ ATP + alpha-D-glucose | intracellular | 2.7.1.1, 2.7.1.2 | HXK3 or HKL1 or HXK2 or ATHXK4 or HXK1 or HKL3 | -
alpha-D-Glucose 6-phosphate phosphohydrolase | H2O + alpha-D-glucose 6-phosphate(2-) ⇌ phosphate + alpha-D-glucose | intracellular | 3.1.3.9 | HXK3 or HKL1 or HXK2 or ATHXK4 or HXK1 or HKL3 | -
Galactan galactohydrolase | H2O + galactan ⇌ galactan + D-galactopyranose | intracellular | 3.2.1.23 | AT3G54440 | -
1-alpha-D-Galactosyl-myo-inositol:raffinose galactosyltransferase | raffinose + alpha-D-galactosyl-(1->3)-1D-myo-inositol ⇌ myo-inositol + stachyose | intracellular | 2.4.1.67 | STS | -
1-alpha-D-Galactosyl-myo-inositol:sucrose 6-alpha-D-galactosyltransferase | myo-inositol + raffinose ⇌ sucrose + alpha-D-galactosyl-(1->3)-1D-myo-inositol | intracellular | 2.4.1.82 | SIP1 or SIP2 or DIN10 or SIP1 | -
UTP:D-Tagatose 6-phosphate 1-phosphotransferase | 2 H(+) + D-tagatose 1,6-bisphosphate + UDP ⇌ UTP (3-) + D-tagatofuranose 6-phosphate(2-) | intracellular | 2.7.1.11 | PFK5 or PFK3 or PFK1 or PFK6 or PFK2 or PFK7 or PFK4 | -
ATP:D-tagatose-6-phosphate 1-phosphotransferase | H(+) + D-tagatose 1,6-bisphosphate + ADP ⇌ ATP + D-tagatofuranose 6-phosphate(2-) | intracellular | 2.7.1.11, 2.7.1.144, 2.7.1.145, 2.7.1.56 | PFK5 or PFK3 or PFK1 or PFK6 or PFK2 or PFK7 or PFK4 | -
CTP:D-Tagatose 6-phosphate 1-phosphotransferase | 2 H(+) + D-tagatose 1,6-bisphosphate + CDP ⇌ CTP(3-) + D-tagatofuranose 6-phosphate(2-) | intracellular | 2.7.1.11 | PFK5 or PFK3 or PFK1 or PFK6 or PFK2 or PFK7 or PFK4 | -
ITP:D-Tagatose 6-phosphate 1-phosphotransferase | 2 H(+) + D-tagatose 1,6-bisphosphate + IDP ⇌ ITP(3-) + D-tagatofuranose 6-phosphate(2-) | intracellular | 2.7.1.11 | PFK5 or PFK3 or PFK1 or PFK6 or PFK2 or PFK7 or PFK4 | -
D-Galactonate hydro-lyase | D-galactonate ⇌ 2-dehydro-3-deoxy-D-galactonate + H2O | intracellular | 4.2.1.6 | AT1G01710 | -

Subsystem: Galactose metabolism